730.57 (emmamglass/Bacterial_Pathogens_GENRE_Database): Benzoate degradation
Organism: Pseudactinobacillus ducreyi
3 reactions and 2 genes.
The model file names no subsystems; reactions are grouped by the subsystem or pathway that their identifiers have in BiGG, VMH, KEGG or MetaCyc, so a group may be only a fragment of its pathway.
The model names genes by KEGG entries, such as nml:Namu_3330. These are probably homologs, not this organism's own genes.

- Parapyruvate ⇌ 2 Pyruvate in the cytosol. 4-Hydroxy-4-Methyl-2-Oxoglutarate Pyruvate-Lyase (Pyruvate-Forming) (EC 4.1.3.17), encoded by nml:Namu_3330.
- 4-Carboxy-4-hydroxy-2-oxoadipate ⇌ Pyruvate + Oxaloacetate in the cytosol. 4-Carboxy-4-Hydroxy-2-Oxoadipate Oxaloacetate-Lyase (Pyruvate-Forming) (EC 4.1.3.17), encoded by nml:Namu_3330.
- 3-oxoadipate-enol-lactone + H2O ⇌ 3-Oxoadipate + H+ in the cytosol. 4-Carboxymethylbut-3-en-4-olide enol-lactonohydrolase (EC 3.1.1.24), encoded by fbe:FF125_00065.